Organism: Leptospira sarikeiensis. Proteins placed by automatic annotation (unreviewed entries).

Sub-pathway: AMP from ADP
Step 1 of 1: adenylate kinase (EC 2.7.4.3). Genes: adk (EHQ64_07010, A0A4R9KCY7)
  AMP + ATP = 2 ADP [RHEA:12973]

Sub-pathway: AMP from adenine
Step 1 of 1: adenine phosphoribosyltransferase (EC 2.4.2.7). Genes: apt (EHQ64_17105, A0A4R9K0Y6)
  AMP + diphosphate = 5-phospho-alpha-D-ribose 1-diphosphate + adenine [RHEA:16609]

Pathway: AMP biosynthesis via salvage pathway (purine metabolism) in Leptospira sarikeiensis.
